# Inositol phosphate metabolism - Enterobacter soli
KEGG pathway eas00562
Organism: Enterobacter soli (Prokaryotes > Bacteria > Enterobacteria > Enterobacter)
Derived from the reference map by orthology, which does not show that the pathway is active here.
Class: Metabolism > Carbohydrate metabolism

[Reactions]
  1D-myo-Inositol 3-phosphate => myo-Inositol. 1D-myo-Inositol 3-phosphate + H2O <=> myo-Inositol + Orthophosphate (R01187, EC 3.1.3.25). Catalysed by myo-inositol-1(or 4)-monophosphatase: Entas_1479, Entas_3259.
  Inositol 1-phosphate => myo-Inositol. Inositol 1-phosphate + H2O <=> myo-Inositol + Orthophosphate (R01185, EC 3.1.3.25). Catalysed by myo-inositol-1(or 4)-monophosphatase: Entas_1479, Entas_3259.
  myo-Inositol <=> 2,4,6/3,5-Pentahydroxycyclohexanone. myo-Inositol + NAD+ <=> 2,4,6/3,5-Pentahydroxycyclohexanone + NADH + H+ (R01183, EC 1.1.1.18). Catalysed by myo-inositol 2-dehydrogenase / D-chiro-inositol 1-dehydrogenase: Entas_3221.
  2,4,6/3,5-Pentahydroxycyclohexanone <=> 3D-3,5/4-Trihydroxycyclohexane-1,2-dione. 2,4,6/3,5-Pentahydroxycyclohexanone <=> 3D-3,5/4-Trihydroxycyclohexane-1,2-dione + H2O (R02782, EC 4.2.1.44). Catalysed by inosose dehydratase: Entas_3215.
  3D-3,5/4-Trihydroxycyclohexane-1,2-dione => 5-Deoxy-D-glucuronate. 3D-3,5/4-Trihydroxycyclohexane-1,2-dione + H2O <=> 5-Deoxy-D-glucuronate (R08603, EC 3.7.1.22). Catalysed by 3D-(3,5/4)-trihydroxycyclohexane-1,2-dione acylhydrolase (decyclizing): Entas_3222.
  5-Deoxy-D-glucuronate <=> 2-Deoxy-5-keto-D-gluconic acid (R08503, EC 5.3.1.30). Catalysed by 5-deoxy-glucuronate isomerase: Entas_3214.
  2-Deoxy-5-keto-D-gluconic acid => 2-Deoxy-5-keto-D-gluconic acid 6-phosphate. 2-Deoxy-5-keto-D-gluconic acid + ATP <=> 2-Deoxy-5-keto-D-gluconic acid 6-phosphate + ADP (R05661, EC 2.7.1.92). Catalysed by 5-dehydro-2-deoxygluconokinase: Entas_3216.
  3-Oxopropanoate => Acetyl-CoA. 3-Oxopropanoate + CoA + NAD+ <=> Acetyl-CoA + CO2 + NADH + H+ (R00705, EC 1.2.1.18, 1.2.1.27). Catalysed by malonate-semialdehyde dehydrogenase (acetylating) / methylmalonate-semialdehyde dehydrogenase: Entas_3223.
  3-Oxopropanoate => Acetyl-CoA. 3-Oxopropanoate + CoA + NADP+ <=> Acetyl-CoA + CO2 + NADPH + H+ (R00706, EC 1.2.1.18). Catalysed by malonate-semialdehyde dehydrogenase (acetylating) / methylmalonate-semialdehyde dehydrogenase: Entas_3223.
  Glycerone phosphate => D-Glyceraldehyde 3-phosphate. D-Glyceraldehyde 3-phosphate <=> Glycerone phosphate (R01015, EC 5.3.1.1). Catalysed by triosephosphate isomerase (TIM): Entas_4348.
  myo-Inositol 4-phosphate => myo-Inositol. myo-Inositol 4-phosphate + H2O <=> myo-Inositol + Orthophosphate (R01186, EC 3.1.3.25). Catalysed by myo-inositol-1(or 4)-monophosphatase: Entas_1479, Entas_3259.
  1D-chiro-Inositol <=> 1-Keto-D-chiro-inositol. 1D-chiro-Inositol + NAD+ <=> 1-Keto-D-chiro-inositol + NADH + H+ (R09951, EC 1.1.1.369). Catalysed by myo-inositol 2-dehydrogenase / D-chiro-inositol 1-dehydrogenase: Entas_3221.

[Compounds on the reference map, across all species]
Acetyl-CoA; D-Glucose 6-phosphate; Glycerone phosphate; D-Glyceraldehyde 3-phosphate; myo-Inositol; D-Glucuronate; 3-Oxopropanoate; D-Tagaturonate; 1,2-Diacyl-sn-glycerol; 2,4,6/3,5-Pentahydroxycyclohexanone; Inositol 1-phosphate; 1-Phosphatidyl-D-myo-inositol; Phytic acid; 1D-myo-Inositol 1,4-bisphosphate; 1D-myo-Inositol 1,3,4-trisphosphate; D-myo-Inositol 1,4,5-trisphosphate; 1D-myo-Inositol 1,3,4,5-tetrakisphosphate; 1-Phosphatidyl-1D-myo-inositol 4-phosphate; 1D-myo-Inositol 1,3,4,5,6-pentakisphosphate; myo-Inositol 4-phosphate; D-Bornesitol; L-Bornesitol; 1D-myo-Inositol 3-phosphate; D-myo-Inositol 1,3-bisphosphate; D-myo-Inositol 3,4-bisphosphate; 3D-3,5/4-Trihydroxycyclohexane-1,2-dione; 1D-myo-Inositol 1,3,4,6-tetrakisphosphate; 1D-myo-Inositol 3,4,5,6-tetrakisphosphate; 1-Phosphatidyl-1D-myo-inositol 3-phosphate; D-myo-Inositol 1,2,4,5,6-pentakisphosphate; Inositol 1,2,3,5,6-pentakisphosphate; 1-Phosphatidyl-D-myo-inositol 4,5-bisphosphate; Phosphatidylinositol-3,4,5-trisphosphate; scyllo-Inositol; 2-Deoxy-5-keto-D-gluconic acid; 2-Deoxy-5-keto-D-gluconic acid 6-phosphate; 1-Phosphatidyl-1D-myo-inositol 3,4-bisphosphate; 1D-myo-Inositol 1,4,5,6-tetrakisphosphate; 1-Phosphatidyl-1D-myo-inositol 3,5-bisphosphate; 1-Phosphatidyl-1D-myo-inositol 5-phosphate; 5-Deoxy-D-glucuronate; CDP-1L-myo-inositol; Bis(1L-myo-inositol)-3,1'-phosphate 1-phosphate; 1D-chiro-Inositol; 1-Keto-D-chiro-inositol; 3-Dehydro-scyllo-inosose; 5-Dehydro-L-gluconate

[Related pathways]
  Glycolysis / Gluconeogenesis; Citrate cycle (TCA cycle); Pentose and glucuronate interconversions; Glycerophospholipid metabolism
